Wybutosine-tRNA(Phe) biosynthesis in Rotaria socialis

Class: tRNA modification. Proteins placed by automatic annotation (unreviewed entries).

Member: tRNA 4-demethylwyosine synthase (AdoMet-dependent) (EC 4.1.3.44). Genes: UJA718_LOCUS8461 (A0A818BGL2)
  N(1)-methylguanosine(37) in tRNA(Phe) + pyruvate + S-adenosyl-L-methionine = 4-demethylwyosine(37) in tRNA(Phe) + 5'-deoxyadenosine + L-methionine + CO2 + H2O [RHEA:36347]
Member: tRNA(Phe) 7-[(3-amino-3-carboxypropyl)-4-demethylwyosine(37)-N(4)]-methyltransferase (EC 2.1.1.282). Genes: UJA718_LOCUS11309 (A0A821PB72)
  4-demethyl-7-[(3S)-3-amino-3-carboxypropyl]wyosine(37) in tRNA(Phe) + S-adenosyl-L-methionine = 7-[(3S)-3-amino-3-carboxypropyl]wyosine(37) in tRNA(Phe) + S-adenosyl-L-homocysteine + H(+) [RHEA:36635]
Member: tRNA(Phe) [7-(3-amino-3-carboxypropyl)wyosine(37)-O]-methyltransferase (EC 2.1.1.290); tRNA(Phe) {7-[3-amino-3-(methoxycarbonyl)propyl]wyosine(37)-N}-methoxycarbonyltransferase (EC 2.3.1.231). Genes: UJA718_LOCUS2406 (A0A819XB94)
  7-[(3S)-3-amino-3-carboxypropyl]wyosine(37) in tRNA(Phe) + S-adenosyl-L-methionine = 7-[(3S)-(3-amino-3-methoxycarbonyl)propyl]wyosine(37) in tRNA(Phe) + S-adenosyl-L-homocysteine [RHEA:36903]
  7-[(3S)-(3-amino-3-methoxycarbonyl)propyl]wyosine(37) in tRNA(Phe) + S-adenosyl-L-methionine + CO2 = wybutosine(37) in tRNA(Phe) + S-adenosyl-L-homocysteine + 2 H(+) [RHEA:37119]
